purine deoxyribonucleosides degradation

Organism: Yersinia pestis CO92
Source: YPES214092Cyc 21.5 (computationally predicted pathway/genome database)

Identifier: PWY-7179
Pathway class: Purine Nucleotides Degradation
Part of: superpathway of purine deoxyribonucleosides degradation
Linked pathways: 2-deoxy-α-D-ribose 1-phosphate -> 2'-deoxy-α-D-ribose 1-phosphate degradation; D-ribose 5-phosphate -> pentose phosphate pathway (non-oxidative branch)
Evidence: computational

Reaction steps:
1. H+ + H2O + 2'-deoxyadenosine => ammonium + 2'-deoxyinosine (EC 3.5.4.4; ADDALT-RXN)
   no enzyme is linked to this step in the database
2. 2'-deoxyinosine + phosphate <=> hypoxanthine + 2-deoxy-α-D-ribose 1-phosphate (EC 2.4.2.1; DEOXYINOPHOSPHOR-RXN)
   enzyme: purine nucleoside phosphorylase, encoded by xapA (YPO1171), deoD (YPO0440)
3. 2'-deoxyguanosine + phosphate <=> guanine + 2-deoxy-α-D-ribose 1-phosphate (EC 2.4.2.1; DEOXYGUANPHOSPHOR-RXN)
   enzyme: purine nucleoside phosphorylase, encoded by xapA (YPO1171), deoD (YPO0440)
4. 2'-deoxyadenosine + phosphate => adenine + 2-deoxy-α-D-ribose 1-phosphate (EC 2.4.2.1; DEOXYADENPHOSPHOR-RXN)
   enzyme: purine nucleoside phosphorylase, encoded by deoD (YPO0440), xapA (YPO1171)
   follows step 2

Genes (2): xapA, deoD
